DNA replication in Pseudidiomarina taiwanensis

Class: Genetic information processing. Proteins placed by automatic annotation (unreviewed entries).

Member: ribonucleoside-diphosphate reductase (EC 1.17.4.1). Genes: CWI83_01800 (A0A432ZN09)
  a 2'-deoxyribonucleoside 5'-diphosphate + [thioredoxin]-disulfide + H2O = a ribonucleoside 5'-diphosphate + [thioredoxin]-dithiol [RHEA:23252]
Other members. Genes: CWI83_01795 (A0A432ZN39)
